Organism: Sorghum bicolor
Source: MapMan bin assignment (PLAZA 5.0)

Activities (42):
LOC8074274, LOC8078120, LOC8082147, LOC8057580, LOC8070781, LOC8056911, LOC8054773, LOC8055939, LOC8078020, LOC8057520, LOC8055068, LOC8064509, LOC8071073, LOC8064979, LOC8058285, LOC8069227, LOC8056828, LOC8074298, LOC8061553, LOC8056862, LOC8076249, LOC8064072, LOC8076870, LOC8077108, Sobic.004G302600,
LOC8056207, LOC8063725, LOC8078902, LOC8081739, LOC8063883, LOC8064564, LOC110434873, LOC8055264, LOC8074745, LOC8054229, LOC8055631, LOC8060506, LOC8086039, LOC8064491, LOC8083373, LOC8077040, LOC8070784

Protein kinase complex (14):
- LOC8067161 (cyclin-dependent kinase B1-1)
- LOC8072422 (cyclin-dependent kinase G-1)
- LOC8055162 (cyclin-dependent kinase B2-1)
- LOC8080563 (cyclin-dependent kinases regulatory subunit 1)
- LOC8077891 (cyclin-dependent kinase C-3)
- LOC110436093 (cyclin-dependent kinase G-2)
- LOC8086278 (cyclin-dependent kinase E-1)
- LOC8068271 (cyclin-dependent kinase A-2)
- LOC8076846 (cyclin-dependent kinase C-2)
- LOC8076855 (cyclin-dependent kinase D-1)
- LOC8059476 (cell division control protein 2 homolog)
- LOC8058453 (cyclin-dependent kinase B2-1)
- LOC8085371 (cyclin-dependent kinase F-1)
- Sobic.001G107500

Protein kinase inhibitor activities (17):
LOC8054762 LOC8070496 LOC8058894 LOC8069927 LOC8058777 LOC110435733 Sobic.004G061300 LOC8057355 LOC8078033 LOC8080600 LOC8063991 LOC8069374 LOC8083227 LOC8082598 LOC8075147 LOC8060177 LOC8078913

MapMan bin: Cell cycle organisation > cell cycle control > cyclin-dependent regulation
Identifier: 13.1.1
Parent bin: Cell cycle organisation > cell cycle control
Child terms with annotated genes: Cell cycle organisation > cell cycle control > cyclin-dependent regulation > cyclin activities (42); Cell cycle organisation > cell cycle control > cyclin-dependent regulation > cyclin-dependent protein kinase complex (14); Cell cycle organisation > cell cycle control > cyclin-dependent regulation > cyclin-dependent protein kinase inhibitor activities (17)
